Organism: Arabidopsis thaliana
Source: MapMan bin assignment (Mercator4 X4, Ensembl Plants 39)

FtsH1/2/5/6/8 component (2):
FTSH8 VAR2

FtsH7/9 component (1):
- ftsh7 (FTSH protease 7)

FtsH12 component (1):
FTSH12

MapMan bin: Protein degradation > peptidase families > metallopeptidase activities > FtsH endopeptidase activities > FtsH plastidial protease complexes
Identifier: 19.5.5.8.2
Parent bin: Protein degradation > peptidase families > metallopeptidase activities > FtsH endopeptidase activities
Child terms with annotated genes: Protein degradation > peptidase families > metallopeptidase activities > FtsH endopeptidase activities > FtsH plastidial protease complexes > FtsH1/2/5/6/8 component (2); Protein degradation > peptidase families > metallopeptidase activities > FtsH endopeptidase activities > FtsH plastidial protease complexes > FtsH7/9 component (1); Protein degradation > peptidase families > metallopeptidase activities > FtsH endopeptidase activities > FtsH plastidial protease complexes > FtsH12 component (1)
